L-methionine biosynthesis via salvage pathway in Stomoxys calcitrans

Class: Amino-acid biosynthesis. Proteins placed by automatic annotation (unreviewed entries).

Sub-pathway: S-methyl-5-thio-alpha-D-ribose 1-phosphate from S-methyl-5'-thioadenosine (phosphorylase route)
Step 1 of 1: S-methyl-5'-thioadenosine phosphorylase (EC 2.4.2.28). Genes: 106090023 (A0A1I8PBE4)
  S-methyl-5'-thioadenosine + phosphate = 5-(methylsulfanyl)-alpha-D-ribose 1-phosphate + adenine [RHEA:11852]

Sub-pathway: L-methionine from S-methyl-5-thio-alpha-D-ribose 1-phosphate
Step 1 of 6: S-methyl-5-thioribose-1-phosphate isomerase (EC 5.3.1.23). Genes: 106094728 (A0A1I8P818)
  5-(methylsulfanyl)-alpha-D-ribose 1-phosphate = 5-(methylsulfanyl)-D-ribulose 1-phosphate [RHEA:19989]
Step 2 of 6: methylthioribulose 1-phosphate dehydratase (EC 4.2.1.109). Genes: 106080986 (A0A1I8Q1P6)
  5-(methylsulfanyl)-D-ribulose 1-phosphate = 5-methylsulfanyl-2,3-dioxopentyl phosphate + H2O [RHEA:15549]
Step 3 of 6: acireductone synthase (EC 3.1.3.77). Genes: 106081346 (A0A1I8PA74)
  5-methylsulfanyl-2,3-dioxopentyl phosphate + H2O = 1,2-dihydroxy-5-(methylsulfanyl)pent-1-en-3-one + phosphate [RHEA:21700]
Step 5 of 6: acireductone dioxygenase (Ni(2+)-requiring) (EC 1.13.11.53); acireductone dioxygenase (Fe(2+)-requiring) (EC 1.13.11.54). Genes: 106084681 (A0A1I8P6L2)
  1,2-dihydroxy-5-(methylsulfanyl)pent-1-en-3-one + O2 = 3-(methylsulfanyl)propanoate + CO + formate + 2 H(+) [RHEA:14161]
  1,2-dihydroxy-5-(methylsulfanyl)pent-1-en-3-one + O2 = 4-methylsulfanyl-2-oxobutanoate + formate + 2 H(+) [RHEA:24504]
